EMBL GEMs Flaviramulus basaltis DSM 18180: Starch metabolism
Organism: Flaviramulus basaltis DSM 18180
3 reactions and 2 genes.
The model file names no subsystems; reactions are grouped by the subsystem or pathway that their identifiers have in BiGG, VMH, KEGG or MetaCyc, so a group may be only a fragment of its pathway.

reaction | equation | compartment | EC | gene rule | PMID
AMYe: Starch hydrolysis by alpha-1,4-amylase and alpha-1,6 pullulanase | 499 H2O + Starch n=1200 repeat units (300 repeat units amylose, 900 repeat units amylopectin, corresponds to potatoe starch) -> 100 D-Glucose + 100 Maltose + 300 Maltotriose | extracellular space | - | WP_084647929.1 and WP_084647957.1 | -
AMYLe: Amylose hydrolysis by alpha-1,4-amylase | 199 H2O + Amylose (n=300 repeat units, alpha-1,4-glc) -> 100 D-Glucose + 100 Maltose | extracellular space | - | WP_084647957.1 | -
PULLe: Pullulane hydrolysis by alpha-1,6 pullulanase and ? | 399 H2O + Pullulan (n=1200 repeat units, alpha-1,4 and alph-1,6 bounds) -> 400 Maltotriose | extracellular space | - | WP_084647929.1 | -

Genes: WP_084647929.1, WP_084647957.1